A KEGG organism pathway
Organism: Myxococcus stipitatus (Prokaryotes > Bacteria > Myxococcota > Myxococcus)
The steps and any description are KEGG's general ones. This genome's genes are matched to them by orthology.
Only part of this genome's gene assignments is listed here.

[Genes]
* MYSTI_06230: DNA ligase [K01972; EC 6.5.1.2]
* MYSTI_06448: DNA polymerase III subunit alpha [K02337; EC 2.7.7.7]
* MYSTI_00240: DNA polymerase III subunit beta [K02338; EC 2.7.7.7]
* MYSTI_03223: DNA polymerase III subunit delta [K02340; EC 2.7.7.7]
* MYSTI_03222: DNA polymerase III subunit delta' [K02341; EC 2.7.7.7]
* MYSTI_02222: DNA polymerase III subunits gamma and tau [K02343; EC 2.7.7.7]
* MYSTI_01113: single-strand binding protein [K03111]
* MYSTI_03997: DNA mismatch repair protein MutS [K03555]
* MYSTI_03898: DNA mismatch repair protein MutL [K03572]
* MYSTI_05097: exodeoxyribonuclease VII large subunit [K03601; EC 3.1.11.6]
* MYSTI_05096: exodeoxyribonuclease VII small subunit [K03602; EC 3.1.11.6]
* MYSTI_01644: ATP-dependent DNA helicase PcrA [K03657; EC 5.6.2.4]
* MYSTI_02280: ATP-dependent DNA helicase [K03657; EC 5.6.2.4]
* MYSTI_04334: ATP-dependent DNA helicase RecQ [K03657; EC 5.6.2.4]
* MYSTI_04501: ATP-dependent DNA helicase UvrD [K03657; EC 5.6.2.4]
* MYSTI_06054: putative helicase [K03657; EC 5.6.2.4]
* MYSTI_03762: MutS2 family protein [K07456]
* MYSTI_05143: single-stranded-DNA-specific exonuclease RecJ [K07462; EC 3.1.-.-]

The pathway described above: Mismatch repair - Myxococcus stipitatus
KEGG pathway msd03430
Class: Genetic Information Processing > Replication and repair
